Nucleotide metabolism > deoxynucleotides > salvage pathway
Zea mays, MapMan bin assignment (PLAZA 5.0)

Identifier: 6.3.2
Parent bin: Nucleotide metabolism > deoxynucleotides
Child terms with annotated genes: Nucleotide metabolism > deoxynucleotides > salvage pathway > thymidine kinase (TK1) (1); Nucleotide metabolism > deoxynucleotides > salvage pathway > multisubstrate deoxyribonucleoside kinase (TK2) (2); Nucleotide metabolism > deoxynucleotides > salvage pathway > thymidylate kinase (4); Nucleotide metabolism > deoxynucleotides > salvage pathway > nucleoside diphosphate kinase (5)

Nucleotide metabolism > deoxynucleotides > salvage pathway > thymidine kinase (TK1) (1):
- LOC100144301 (thymidine kinase)

Nucleotide metabolism > deoxynucleotides > salvage pathway > multisubstrate deoxyribonucleoside kinase (TK2) (2):
- LOC100194307 (P-loop containing nucleoside triphosphate hydrolase superfamily protein)
- LOC100285588 (ATP binding protein)

Nucleotide metabolism > deoxynucleotides > salvage pathway > thymidylate kinase (4):
LOC100283933, LOC103647875, Zm00001eb208950, Zm00001eb311360

Nucleotide metabolism > deoxynucleotides > salvage pathway > nucleoside diphosphate kinase (5):
- LOC100217209 (nucleoside diphosphate kinase 1)
- LOC100283650 (uncharacterized LOC100283650)
- LOC100283790 (nucleoside diphosphate kinase 2)
- LOC100283855 (nucleoside diphosphate kinase 4)
- LOC100381602 (nucleotide diphosphate kinase 1)
